Organism: Aquilegia oxysepala
Source: MapMan bin assignment (PLAZA 5.0)

Genes assigned to this bin (1):
- Aqoxy1G01043

MapMan bin: Secondary metabolism > terpenoids > carotenoid biosynthesis > xanthophylls > carotenoid hydroxylase activities > carotenoid epsilon-ring hydroxylase (LUT1)
Identifier: 9.1.6.2.1.3
Parent bin: Secondary metabolism > terpenoids > carotenoid biosynthesis > xanthophylls > carotenoid hydroxylase activities
